N-acetylneuraminate degradation in Candidatus Fukatsuia symbiotica

Class: Amino-sugar metabolism. Proteins placed by automatic annotation (unreviewed entries).

Sub-pathway: D-fructose 6-phosphate from N-acetylneuraminate
Step 5 of 5: glucosamine-6-phosphate deaminase (EC 3.5.99.6). Genes: nagB (CCS41_05380, A0A2U8I4H3)
  alpha-D-glucosamine 6-phosphate + H2O = beta-D-fructose 6-phosphate + NH4(+) [RHEA:12172]
